Organism: Eremothecium cymbalariae DBVPG#7215. Proteins placed by automatic annotation (unreviewed entries).

Other members. Genes: Ecym_2328 (G8JQ65)

Pathway: protein lipoylation via exogenous pathway (protein modification) in Eremothecium cymbalariae DBVPG#7215.
